# Photosynthesis > photophosphorylation > chlororespiration > NADH dehydrogenase-like (NDH) complex > subcomplex A

Organism: Aegilops tauschii
Source: MapMan bin assignment (PLAZA 5.0)

Photosynthesis > photophosphorylation > chlororespiration > NADH dehydrogenase-like (NDH) complex > subcomplex A > component NdhH (1):
AET2Gv20750100

Photosynthesis > photophosphorylation > chlororespiration > NADH dehydrogenase-like (NDH) complex > subcomplex A > component NdhI (1):
AET4Gv20392300

Photosynthesis > photophosphorylation > chlororespiration > NADH dehydrogenase-like (NDH) complex > subcomplex A > component NdhJ (5):
AET1Gv20449400 AET5Gv20014100 AET2Gv21209700 AET1Gv20347300 AET1Gv20517800

Photosynthesis > photophosphorylation > chlororespiration > NADH dehydrogenase-like (NDH) complex > subcomplex A > component NdhK (4):
- AET1Gv20469100
- AET2Gv21209800
- AET1Gv20347200
- AET7Gv20892800

Photosynthesis > photophosphorylation > chlororespiration > NADH dehydrogenase-like (NDH) complex > subcomplex A > component NdhL (1):
- AET5Gv20554800

Photosynthesis > photophosphorylation > chlororespiration > NADH dehydrogenase-like (NDH) complex > subcomplex A > component NdhM (1):
- AET2Gv20863700

Photosynthesis > photophosphorylation > chlororespiration > NADH dehydrogenase-like (NDH) complex > subcomplex A > component NdhN (1):
- AET3Gv20911400

Photosynthesis > photophosphorylation > chlororespiration > NADH dehydrogenase-like (NDH) complex > subcomplex A > component NdhO (1):
AET3Gv21170900

Identifier: 1.1.8.1.2
Parent bin: Photosynthesis > photophosphorylation > chlororespiration > NADH dehydrogenase-like (NDH) complex
Child terms with annotated genes: Photosynthesis > photophosphorylation > chlororespiration > NADH dehydrogenase-like (NDH) complex > subcomplex A > component NdhH (1); Photosynthesis > photophosphorylation > chlororespiration > NADH dehydrogenase-like (NDH) complex > subcomplex A > component NdhI (1); Photosynthesis > photophosphorylation > chlororespiration > NADH dehydrogenase-like (NDH) complex > subcomplex A > component NdhJ (5); Photosynthesis > photophosphorylation > chlororespiration > NADH dehydrogenase-like (NDH) complex > subcomplex A > component NdhK (4); Photosynthesis > photophosphorylation > chlororespiration > NADH dehydrogenase-like (NDH) complex > subcomplex A > component NdhL (1); Photosynthesis > photophosphorylation > chlororespiration > NADH dehydrogenase-like (NDH) complex > subcomplex A > component NdhM (1); Photosynthesis > photophosphorylation > chlororespiration > NADH dehydrogenase-like (NDH) complex > subcomplex A > component NdhN (1); Photosynthesis > photophosphorylation > chlororespiration > NADH dehydrogenase-like (NDH) complex > subcomplex A > component NdhO (1)
